One subsystem of EMBL GEMs Urinacoccus massiliensis FC2, a genome-scale metabolic model of Urinacoccus massiliensis FC2: 90 reactions and 31 genes.
The model file names no subsystems; reactions are grouped by the subsystem or pathway that their identifiers have in BiGG, VMH, KEGG or MetaCyc, so a group may be only a fragment of its pathway.

reaction | equation | compartment | EC | gene rule | PMID
2',3'-cyclic-nucleotide phosphodiesterase (UMP) (periplasm) | 2',3'-Cyclic UMP + H2O -> 3'-UMP + H+ | periplasm | 3.1.4.16 | WP_072469976.1 | -
3'-nucleotidase (UMP) (periplasm) | 3'-UMP + H2O -> Phosphate + Uridine | periplasm | 3.1.3.6 | WP_072469976.1 | -
2',3'-cyclic-nucleotide phosphodiesterase (CMP) (periplasm) | 2',3'-Cyclic CMP + H2O -> 3'-cmp + H+ | periplasm | 3.1.4.16 | WP_072469976.1 | -
3'-nucleotidase (CMP) (periplasm) | 3'-cmp + H2O -> Cytidine + Phosphate | periplasm | 3.1.3.6 | WP_072469976.1 | -
2',3'-cyclic-nucleotide phosphodiesterase (AMP) (periplasm) | 2',3'-Cyclic AMP + H2O -> 3'-AMP + H+ | periplasm | 3.1.4.16 | WP_072469976.1 | -
3'-nucleotidase (AMP) (periplasm) | 3'-AMP + H2O -> Adenosine + Phosphate | periplasm | 3.1.3.6 | WP_072469976.1 | -
2',3'-cyclic-nucleotide phosphodiesterase (GMP) (periplasm) | 2',3'-Cyclic GMP + H2O -> 3'-GMP + H+ | periplasm | 3.1.4.16 | WP_072469976.1 | -
3'-nucleotidase (GMP) (periplasm) | 3'-GMP + H2O -> Guanosine + Phosphate | periplasm | 3.1.3.6 | WP_072469976.1 | -
Adenylate kinase | AMP + ATP <-> 2 ADP | cytosol | 2.7.4.3 | WP_034437555.1 | -
Adentylate kinase (GTP) | AMP + GTP <-> ADP + GDP | cytosol | 2.7.4.4 | WP_034437555.1 | -
ATP amine hydrolysis (spontaneous) | ATP + H+ + H2O -> ITP + Ammonium | cytosol | 3.5.4.18 | none (spontaneous) | -
Adentylate kinase (ITP) | AMP + ITP <-> ADP + IDP | cytosol | - | WP_034437555.1 | -
Nucleoside-triphosphatase (ITP) | H2O + ITP -> H+ + IDP + Phosphate | cytosol | 3.6.1.5 | WP_072469323.1 | -
Nucleoside triphosphate pyrophosphorylase (itp) | H2O + ITP -> H+ + IMP + Diphosphate | cytosol | 3.6.1.8 | WP_072469377.1 | -
5'-nucleotidase (IMP) | H2O + IMP -> Inosine + Phosphate | cytosol | 3.1.3.5 | WP_072470204.1 | -
Purine-nucleoside phosphorylase (Inosine) | Inosine + Phosphate <-> Hypoxanthine + Alpha-D-Ribose 1-phosphate | cytosol | 2.4.2.15 | WP_072469425.1 | -
Hypoxanthine phosphoribosyltransferase (Hypoxanthine) | Hypoxanthine + 5-Phospho-alpha-D-ribose 1-diphosphate -> IMP + Diphosphate | cytosol | 2.4.2.8 | WP_072469374.1 or WP_072469733.1 | -
Purine-nucleoside phosphorylase (Deoxyinosine) | Deoxyinosine + Phosphate <-> 2-Deoxy-D-ribose 1-phosphate + Hypoxanthine | cytosol | 2.4.2.4 | WP_072469425.1 | -
Deoxyuridine phosphorylase | Deoxyuridine + Phosphate <-> 2-Deoxy-D-ribose 1-phosphate + Uracil | cytosol | 2.4.2.4 | WP_072469424.1 or WP_072469425.1 | -
Purine-nucleoside phosphorylase (Deoxyadenosine) | Deoxyadenosine + Phosphate <-> 2-Deoxy-D-ribose 1-phosphate + Adenine | cytosol | 2.4.2.1 | WP_072469425.1 | -
Purine-nucleoside phosphorylase (Deoxyguanosine) | Deoxyguanosine + Phosphate <-> 2-Deoxy-D-ribose 1-phosphate + Guanine | cytosol | 2.4.2.4 | WP_072469425.1 | -
Thymidine phosphorylase | Phosphate + Thymidine <-> 2-Deoxy-D-ribose 1-phosphate + Thymine | cytosol | 2.4.2.4 | WP_072469424.1 | -
Guanine phosphoribosyltransferase | Guanine + 5-Phospho-alpha-D-ribose 1-diphosphate -> GMP + Diphosphate | cytosol | 2.4.2.8 | WP_034437770.1 or WP_072469374.1 or WP_072469733.1 | -
Guanylate kinase (GMP:ATP) | ATP + GMP <-> ADP + GDP | cytosol | 2.7.4.8 | WP_034439575.1 | -
5'-nucleotidase (GMP) | GMP + H2O -> Guanosine + Phosphate | cytosol | 3.1.3.5 | WP_072469976.1 or WP_072470204.1 | -
Purine-nucleoside phosphorylase (Guanosine) | Guanosine + Phosphate <-> Guanine + Alpha-D-Ribose 1-phosphate | cytosol | 2.4.2.15 | WP_072469425.1 | -
Purine-nucleoside phosphorylase (Adenosine) | Adenosine + Phosphate <-> Adenine + Alpha-D-Ribose 1-phosphate | cytosol | 2.4.2.1 | WP_072469425.1 | -
Adenine deaminase | Adenine + H+ + H2O -> Hypoxanthine + Ammonium | cytosol | 3.5.4.2 | WP_072470032.1 | -
Adenine phosphoribosyltransferase | Adenine + 5-Phospho-alpha-D-ribose 1-diphosphate -> AMP + Diphosphate | cytosol | 2.4.2.8 | WP_034437770.1 | -
Purine-nucleoside phosphorylase (Xanthosine) | Phosphate + Xanthosine <-> Alpha-D-Ribose 1-phosphate + Xanthine | cytosol | 2.4.2.1 | WP_072469425.1 | -
Pyrimidine-nucleoside phosphorylase (uracil) | Phosphate + Uridine <-> Alpha-D-Ribose 1-phosphate + Uracil | cytosol | 2.4.2.3 | WP_072469424.1 | -
Uracil phosphoribosyltransferase | 5-Phospho-alpha-D-ribose 1-diphosphate + Uracil -> Diphosphate + UMP | cytosol | 2.4.2.9 | WP_072470171.1 | -
5'-nucleotidase (UMP) | H2O + UMP -> Phosphate + Uridine | cytosol | 3.1.3.5 | WP_072469976.1 or WP_072470204.1 or WP_083553291.1 | -
Uridine kinase  ATPUridine | ATP + Uridine -> ADP + H+ + UMP | cytosol | 2.7.1.48 | WP_072469156.1 | -
UMP kinase | ATP + UMP <-> ADP + UDP | cytosol | 2.7.4.4 | WP_034438572.1 or WP_034439399.1 | -
Uridine kinase (GTP:Uridine) | GTP + Uridine -> GDP + H+ + UMP | cytosol | 2.7.1.48 | WP_072469156.1 | -
Xanthine phosphoribosyltransferase | 5-Phospho-alpha-D-ribose 1-diphosphate + Xanthine -> Diphosphate + Xanthosine 5'-phosphate | cytosol | 2.4.2.8 | WP_034440789.1 | -
5'-nucleotidase (XMP) | H2O + Xanthosine 5'-phosphate -> Phosphate + Xanthosine | cytosol | 3.1.3.5 | WP_072469976.1 or WP_072470204.1 | -
Cytosine deaminase | Cytosine + H+ + H2O -> Ammonium + Uracil | cytosol | 3.5.4.1 | WP_072470103.1 | -
Cytidylate kinase (CMP) | ATP + CMP <-> ADP + CDP | cytosol | 2.7.4.25 | WP_034439399.1 | -
Ribonucleoside-diphosphate reductase (CDP) | CDP + Reduced thioredoxin -> DCDP + H2O + Oxidized thioredoxin | cytosol | 1.17.4.1 | WP_072469958.1 | -
Cytidylate kinase (dCMP) | ATP + DCMP <-> ADP + DCDP | cytosol | 2.7.4.25 | WP_034439399.1 | -
Ribonucleoside-diphosphate reductase (CDP) (glutaredoxin) | CDP + Glutaredoxin (reduced) -> DCDP + Glutaredoxin (oxidized) + H2O | cytosol | - | - | -
GTP amine hydrolysis (spontaneous) | GTP + H+ + H2O -> Ammonium + XTP | cytosol | - | none (spontaneous) | -
Nucleoside triphosphate pyrophosphorylase (xtp) | H2O + XTP -> H+ + Diphosphate + Xanthosine 5'-phosphate | cytosol | 3.6.1.66 | WP_072469210.1 | -
Nucleoside-diphosphate kinase (ATP:UDP) | ATP + UDP <-> ADP + UTP | cytosol | 2.7.4.6 | - | -
Nucleoside triphosphate pyrophosphorylase (utp) | H2O + UTP -> H+ + Diphosphate + UMP | cytosol | 3.6.1.8 | WP_072469377.1 | -
Ribonucleoside triphosphate reductase  UTP | Reduced thioredoxin + UTP -> DUTP + H2O + Oxidized thioredoxin | cytosol | 1.17.4.2 | WP_034440167.1 | -
DUTP diphosphatase | DUTP + H2O -> DUMP + H+ + Diphosphate | cytosol | 3.6.1.23 | WP_072469226.1 | -
5'-nucleotidase (dUMP) | DUMP + H2O -> Deoxyuridine + Phosphate | cytosol | 3.1.3.89 | WP_072469976.1 or WP_072470204.1 or WP_083553291.1 | -
Deoxyuridine kinase (ATP:Deoxyuridine) | ATP + Deoxyuridine -> ADP + DUMP + H+ | cytosol | 2.7.1.21 | WP_034438786.1 | -
Thymidylate synthase | DUMP + 5,10-Methylenetetrahydrofolate -> 7,8-Dihydrofolate + DTMP | cytosol | 2.1.1.45 | WP_034438664.1 | -
DTMP kinase | ATP + DTMP <-> ADP + DTDP | cytosol | 2.7.4.9 | WP_072469914.1 | -
Nucleoside-diphosphate kinase (ATP:dTDP) | ATP + DTDP <-> ADP + DTTP | cytosol | 2.7.4.6 | - | -
Nucleoside triphosphate pyrophosphorylase (dttp) | DTTP + H2O -> DTMP + H+ + Diphosphate | cytosol | 3.6.1.19 | WP_072469377.1 | -
5'-nucleotidase (dTMP) | DTMP + H2O -> Phosphate + Thymidine | cytosol | 3.1.3.89 | WP_072469976.1 or WP_072470204.1 or WP_083553291.1 | -
Thymidine kinase (ATP:thymidine) | ATP + Thymidine -> ADP + DTMP + H+ | cytosol | 2.7.1.21 | WP_034438786.1 | -
Uridylate kinase (dUMP) | ATP + DUMP <-> ADP + DUDP | cytosol | 2.7.4.9 | WP_034438572.1 or WP_034439399.1 or WP_072469914.1 | -
Nicotinate-nucleotide adenylyltransferase | ATP + H+ + Nicotinate D-ribonucleotide <-> Deamino-NAD+ + Diphosphate | cytosol | 2.7.7.18 | WP_072469561.1 | -
5'-nucleotidase (CMP) | CMP + H2O -> Cytidine + Phosphate | cytosol | 3.1.3.91 | WP_072469976.1 or WP_072470204.1 | -
Cytidine deaminase | Cytidine + H+ + H2O -> Ammonium + Uridine | cytosol | 3.5.4.5 | WP_072469341.1 | -
ATP:cytidine 5'-phosphotransferase | ATP + Cytidine -> ADP + CMP + H+ | cytosol | 2.7.1.48 | WP_072469156.1 | -
Cytidine kinase (GTP) | Cytidine + GTP -> CMP + GDP + H+ | cytosol | 2.7.1.48 | WP_072469156.1 | -
5'-nucleotidase (AMP) | AMP + H2O -> Adenosine + Phosphate | cytosol | 3.1.3.5 | WP_072469976.1 or WP_072470204.1 | -
Adenosine kinase | Adenosine + ATP -> ADP + AMP + H+ | cytosol | 2.7.1.74 | WP_034437555.1 | -
Nucleoside-triphosphatase (GTP) | GTP + H2O -> GDP + H+ + Phosphate | cytosol | 3.6.5.6 | WP_072469323.1 | -
Nucleoside-triphosphatase (CTP) | CTP + H2O -> CDP + H+ + Phosphate | cytosol | 3.6.1.5 | WP_072469323.1 | -
Nucleoside triphosphate pyrophosphorylase (gtp) | GTP + H2O -> GMP + H+ + Diphosphate | cytosol | 3.6.1.8 | WP_072469377.1 or WP_072470104.1 | -
Nucleoside triphosphate pyrophosphorylase (ctp) | CTP + H2O -> CMP + H+ + Diphosphate | cytosol | 3.6.1.8 | WP_072469377.1 | -
Nucleoside triphosphate pyrophosphorylase (atp) | ATP + H2O -> AMP + H+ + Diphosphate | cytosol | 3.6.1.8 | WP_072469377.1 | -
Pyruvate kinase(3) | GDP + H+ + Phosphoenolpyruvate -> GTP + Pyruvate | cytosol | 2.7.1.40 | - | -
Ribonucleoside-diphosphate reductase (ADP) | ADP + Reduced thioredoxin -> DADP + H2O + Oxidized thioredoxin | cytosol | 1.17.4.1 | WP_072469958.1 | -
Deoxyadenylate kinase | ATP + DAMP <-> ADP + DADP | cytosol | 2.7.4.3 | WP_034437555.1 or WP_072470012.1 | -
Ribonucleoside-diphosphate reductase (GDP) | GDP + Reduced thioredoxin -> DGDP + H2O + Oxidized thioredoxin | cytosol | 1.17.4.1 | WP_072469958.1 | -
Deoxyguanylate kinase (dGMP:ATP) | ATP + DGMP <-> ADP + DGDP | cytosol | 2.7.4.8 | WP_034439575.1 | -
Ribonucleoside-diphosphate reductase (UDP) | Reduced thioredoxin + UDP -> DUDP + H2O + Oxidized thioredoxin | cytosol | 1.17.4.1 | WP_072469958.1 | -
Ribonucleoside triphosphate reductase  ATP | ATP + Reduced thioredoxin -> DATP + H2O + Oxidized thioredoxin | cytosol | 1.17.4.2 | WP_034440167.1 | -
DATP amine hydrolysis (spontaneous) | DATP + H+ + H2O -> DITP + Ammonium | cytosol | - | none (spontaneous) | -
Nucleoside triphosphate pyrophosphorylase (ditp) | DITP + H2O -> DIMP + H+ + Diphosphate | cytosol | 3.6.1.66 | WP_072469210.1 or WP_072469377.1 | -
5'-nucleotidase (dIMP) | DIMP + H2O -> Deoxyinosine + Phosphate | cytosol | - | - | -
Nucleoside triphosphate pyrophosphorylase (datp) | DATP + H2O -> DAMP + H+ + Diphosphate | cytosol | 3.6.1.19 | WP_072469377.1 | -
5'-nucleotidase (dAMP) | DAMP + H2O -> Deoxyadenosine + Phosphate | cytosol | 3.1.3.89 | WP_072469976.1 or WP_072470204.1 | -
Ribonucleoside triphosphate reductase  GTP | GTP + Reduced thioredoxin -> DGTP + H2O + Oxidized thioredoxin | cytosol | 1.17.4.2 | WP_034440167.1 | -
Nucleoside triphosphate pyrophosphorylase (dgtp) | DGTP + H2O -> DGMP + H+ + Diphosphate | cytosol | 3.6.1.19 | WP_072469377.1 or WP_072470104.1 | -
5'-nucleotidase (dGMP) | DGMP + H2O -> Deoxyguanosine + Phosphate | cytosol | 3.1.3.89 | WP_072469976.1 or WP_072470204.1 | -
Nucleoside triphosphate tripolyhydrolase | DGTP + H2O -> Deoxyguanosine + Inorganic triphosphate | cytosol | 3.1.5.1 | WP_072469335.1 | -
Ribonucleoside triphosphate reductase  CTP | CTP + Reduced thioredoxin -> DCTP + H2O + Oxidized thioredoxin | cytosol | 1.17.4.2 | WP_034440167.1 | -
Nucleoside triphosphate pyrophosphorylase (dctp) | DCTP + H2O -> DCMP + H+ + Diphosphate | cytosol | 3.6.1.65 | WP_072469377.1 | -
5'-nucleotidase (dCMP) | DCMP + H2O -> Deoxycytidine + Phosphate | cytosol | 3.1.3.89 | WP_072469976.1 or WP_072470204.1 | -
Deoxycytidine deaminase | Deoxycytidine + H+ + H2O -> Deoxyuridine + Ammonium | cytosol | 3.5.4.5 | WP_072469341.1 | -

Subsystem: Nucleotide Salvage Pathway